EMBL GEMs Rhizobium lusitanum P1 7: Pyrimidine catabolism
Organism: Rhizobium lusitanum P1 7
3 reactions and 3 genes.
The model file names no subsystems; reactions are grouped by the subsystem or pathway that their identifiers have in BiGG, VMH, KEGG or MetaCyc, so a group may be only a fragment of its pathway.

1. Dihydropyrimidinase (5,6-dihydrouracil) (DHPM1), EC 3.5.2.2
   5,6-dihydrouracil + H2O => H+ + N-Carbamoyl-beta-alanine  (cytosol)
   Genes: WP_092573037.1

2. B-ureidopropionase (UPPN), EC 3.5.1.6
   2 H+ + H2O + N-Carbamoyl-beta-alanine => Beta-Alanine + CO2 + Ammonium  (cytosol)
   Genes: WP_092573296.1

3. Dihydrouracil dehydrogenase (NADP) (DURAD), EC 1.3.1.2
   5,6-dihydrouracil + NADP+ <=> H+ + NADPH + Uracil  (cytosol)
   Genes: WP_037195136.1

Genes: WP_092573037.1, WP_037195136.1, WP_092573296.1